Organism: Propioniciclava tarda. Proteins placed by automatic annotation (unreviewed entries).

Sub-pathway: pyridoxine 5'-phosphate from D-erythrose 4-phosphate
Step 3 of 5: phosphoserine transaminase (EC 2.6.1.52). Genes: serC (ET996_02655, A0A4Q9KNL9)
  O-phospho-L-serine + 2-oxoglutarate = 3-phosphooxypyruvate + L-glutamate [RHEA:14329]
  4-(phosphooxy)-L-threonine + 2-oxoglutarate = (R)-3-hydroxy-2-oxo-4-phosphooxybutanoate + L-glutamate [RHEA:16573]

Pathway: pyridoxine 5'-phosphate biosynthesis (cofactor biosynthesis) in Propioniciclava tarda.
